Organism: Propioniciclava coleopterorum HDW11, genome GCF_011393335.1 (Actinomycetota); 8 of 11 orthologous groups of one pathway present.

- Cdd, Cytidine deaminase (COG0295; EC 3.5.4.5): G7070_RS13350 (WP_166234144.1, 129 aa)
- SsnA, Cytosine deaminase (COG0402; EC 3.5.4.1): G7070_RS16595 (WP_246227180.1, 417 aa)
- PyrR, Uracil phosphoribosyltransferase (COG2065; EC 2.4.2.9): G7070_RS01335 (WP_166231336.1, 182 aa)
- Udk, Uridine kinase (COG0572; EC 2.7.1.48): G7070_RS12730 (WP_246227095.1, 169 aa)
- DeoA, Thymidine phosphorylase (COG0213; EC 2.4.2.4): G7070_RS09795 (WP_166233584.1, 428 aa)
- NrdB, Ribonucleotide reductase beta subunit (COG0208; EC 1.17.4.1): G7070_RS10400 (WP_166233678.1, 324 aa)
- NrdA, Ribonucleotide reductase alpha subunit (COG0209; EC 1.17.4.1): G7070_RS10405 (WP_166233679.1, 719 aa), G7070_RS15325 (WP_166234459.1, 950 aa)
- Tdk, Thymidine kinase (COG1435; EC 2.7.1.21): G7070_RS15545 (WP_166234495.1, 218 aa)
Not found in this genome: Upp (COG0035), Udp (COG2820), URH1 (COG1957)

Pathway or system: Pyrimidine salvage.
